Transport, Inner Membrane in Caryophanon latum DSM 14151
Subsystem of EMBL GEMs Caryophanon latum DSM 14151, a genome-scale metabolic model of Caryophanon latum DSM 14151. It holds 98 reactions and 32 genes.
The model file names no subsystems; reactions are grouped by the subsystem or pathway that their identifiers have in BiGG, VMH, KEGG or MetaCyc, so a group may be only a fragment of its pathway.

1. 1,2 diacylglycerol transport via flipping (periplasm to cytoplasm, n-C12:0)
   1,2-Diacyl-sn-glycerol (didodecanoyl, n-C12:0) [periplasm] -> 1,2-Diacyl-sn-glycerol (didodecanoyl, n-C12:0) [cytosol]

2. 1,2 diacylglycerol transport via flipping (periplasm to cytoplasm, n-C14:0)
   1,2-Diacyl-sn-glycerol (ditetradecanoyl, n-C14:0) [periplasm] -> 1,2-Diacyl-sn-glycerol (ditetradecanoyl, n-C14:0) [cytosol]

3. 1,2 diacylglycerol transport via flipping (periplasm to cytoplasm, n-C16:1)
   1,2-Diacyl-sn-glycerol (dihexadec-9-enoyl, n-C16:1) [periplasm] -> 1,2-Diacyl-sn-glycerol (dihexadec-9-enoyl, n-C16:1) [cytosol]

4. 1,2 diacylglycerol transport via flipping (periplasm to cytoplasm, n-C18:1)
   1,2-Diacyl-sn-glycerol (dioctadec-11-enoyl, n-C18:1) [periplasm] -> 1,2-Diacyl-sn-glycerol (dioctadec-11-enoyl, n-C18:1) [cytosol]

5. 2-Acyl-sn-glycero-3-phosphatidate (n-C12:0) transporter via facilitated diffusion (periplasm)
   2-dodecanoyl-sn-glycerol 3-phosphate [periplasm] -> 2-dodecanoyl-sn-glycerol 3-phosphate [cytosol]

6. 2-Acyl-sn-glycero-3-phosphatidate (n-C14:0) transporter via facilitated diffusion (periplasm)
   2-tetradecanoyl-sn-glycerol 3-phosphate [periplasm] -> 2-tetradecanoyl-sn-glycerol 3-phosphate [cytosol]

7. 2-Acyl-sn-glycero-3-phosphatidate (n-C14:1) transporter via facilitated diffusion (periplasm)
   2-tetradec-7-enoyl-sn-glycerol 3-phosphate [periplasm] -> 2-tetradec-7-enoyl-sn-glycerol 3-phosphate [cytosol]

8. 2-Acyl-sn-glycero-3-phosphatidate (n-C16:0) transporter via facilitated diffusion (periplasm)
   2-hexadecanoyl-sn-glycerol 3-phosphate [periplasm] -> 2-hexadecanoyl-sn-glycerol 3-phosphate [cytosol]

9. 2-Acyl-sn-glycero-3-phosphatidate (n-C16:1) transporter via facilitated diffusion (periplasm)
   2-hexadec-9-enoyl-sn-glycerol 3-phosphate [periplasm] -> 2-hexadec-9-enoyl-sn-glycerol 3-phosphate [cytosol]

10. 2-Acyl-sn-glycero-3-phosphatidate (n-C18:1) transporter via facilitated diffusion (periplasm)
   2-octadec-11-enoyl-sn-glycerol 3-phosphate [periplasm] -> 2-octadec-11-enoyl-sn-glycerol 3-phosphate [cytosol]

11. 2-Acyl-sn-glycero-3-phosphoethanolamine (n-C12:0) transporter via facilitated diffusion (periplasm)
   2-Acyl-sn-glycero-3-phosphoethanolamine (n-C12:0) [periplasm] -> 2-Acyl-sn-glycero-3-phosphoethanolamine (n-C12:0) [cytosol]

12. 2-Acyl-sn-glycero-3-phosphoethanolamine (n-C14:0) transporter via facilitated diffusion (periplasm)
   2-Acyl-sn-glycero-3-phosphoethanolamine (n-C14:0) [periplasm] -> 2-Acyl-sn-glycero-3-phosphoethanolamine (n-C14:0) [cytosol]

13. 2-Acyl-sn-glycero-3-phosphoethanolamine (n-C14:1) transporter via facilitated diffusion (periplasm)
   2-Acyl-sn-glycero-3-phosphoethanolamine (n-C14:1) [periplasm] -> 2-Acyl-sn-glycero-3-phosphoethanolamine (n-C14:1) [cytosol]

14. 2-Acyl-sn-glycero-3-phosphoethanolamine (n-C16:0) transporter via facilitated diffusion (periplasm)
   2-Acyl-sn-glycero-3-phosphoethanolamine (n-C16:0) [periplasm] -> 2-Acyl-sn-glycero-3-phosphoethanolamine (n-C16:0) [cytosol]

15. 2-Acyl-sn-glycero-3-phosphoethanolamine (n-C16:1) transporter via facilitated diffusion (periplasm)
   2-Acyl-sn-glycero-3-phosphoethanolamine (n-C16:1) [periplasm] -> 2-Acyl-sn-glycero-3-phosphoethanolamine (n-C16:1) [cytosol]

16. 2-Acyl-sn-glycero-3-phosphoethanolamine (n-C18:0) transporter via facilitated diffusion (periplasm)
   2-Acyl-sn-glycero-3-phosphoethanolamine (n-C18:0) [periplasm] -> 2-Acyl-sn-glycero-3-phosphoethanolamine (n-C18:0) [cytosol]

17. 2-Acyl-sn-glycero-3-phosphoethanolamine (n-C18:1) transporter via facilitated diffusion (periplasm)
   2-Acyl-sn-glycero-3-phosphoethanolamine (n-C18:1) [periplasm] -> 2-Acyl-sn-glycero-3-phosphoethanolamine (n-C18:1) [cytosol]

18. 2-Acyl-sn-glycero-3-phosphoglycerol (n-C18:0) transporter via facilitated diffusion (periplasm)
   2-Acyl-sn-glycero-3-phosphoglycerol (n-C18:0) [periplasm] -> 2-Acyl-sn-glycero-3-phosphoglycerol (n-C18:0) [cytosol]

19. H+/Isovalerate symport (periplasm)
   H+ [periplasm] + 3-Methylbutanoic acid [periplasm] -> H+ [cytosol] + 3-Methylbutanoic acid [cytosol]
   Genes: WP_066463275.1

20. Na+/Isovalerate symport (periplasm)
   Sodium [periplasm] + 3-Methylbutanoic acid [periplasm] -> Sodium [cytosol] + 3-Methylbutanoic acid [cytosol]
   Genes: WP_066463275.1

21. 4-hydroxybenzoaldehyde transport in via proton symport  (periplasm)
   H+ [periplasm] + 4-Hydroxybenzaldehyde [periplasm] -> H+ [cytosol] + 4-Hydroxybenzaldehyde [cytosol]

22. 4 hydroxyphenylacetate transport in via proton symport periplasm
   H+ [periplasm] + 4-Hydroxyphenylacetate [periplasm] -> H+ [cytosol] + 4-Hydroxyphenylacetate [cytosol]
   Genes: WP_066465745.1

23. Acetate reversible transport via proton symport (periplasm)
   Acetate [periplasm] + H+ [periplasm] <-> Acetate [cytosol] + H+ [cytosol]
   Genes: WP_066463275.1

24. Na+/Acetate symport (periplasm)
   Acetate [periplasm] + Sodium [periplasm] <-> Acetate [cytosol] + Sodium [cytosol]
   Genes: WP_066463275.1

25. Adenosine transport in via proton symport (periplasm)
   Adenosine [periplasm] + H+ [periplasm] <-> Adenosine [cytosol] + H+ [cytosol]

26. D-alanyl-D-alanine (DalaDala) transport via ABC system (periplasm)
   ATP [cytosol] + H2O [cytosol] + D-Alanyl-D-alanine [periplasm] -> ADP [cytosol] + D-Alanyl-D-alanine [cytosol] + H+ [cytosol] + Phosphate [cytosol]

27. L-alanine transport in via proton symport (periplasm)
   L-Alanine [periplasm] + H+ [periplasm] -> L-Alanine [cytosol] + H+ [cytosol]
   Genes: WP_066464611.1

28. L-arginine transport via ABC system (periplasm), EC 3.6.3.21
   ATP [cytosol] + H2O [cytosol] + L-Arginine [periplasm] -> ADP [cytosol] + L-Arginine [cytosol] + H+ [cytosol] + Phosphate [cytosol]
   Genes: WP_066463137.1 and WP_066464318.1

29. L-aspartate transport in via proton symport (periplasm)
   L-Aspartate [periplasm] + H+ [periplasm] -> L-Aspartate [cytosol] + H+ [cytosol]
   Genes: WP_066462712.1

30. Beta-alanine transport in via proton symport (periplasm)
   Beta-Alanine [periplasm] + H+ [periplasm] -> Beta-Alanine [cytosol] + H+ [cytosol]
   Genes: WP_066464611.1

31. Butanesulfonate transport via ABC system (periplasm)
   ATP [cytosol] + H2O [cytosol] + Butanesulfonate [periplasm] -> ADP [cytosol] + Butanesulfonate [cytosol] + H+ [cytosol] + Phosphate [cytosol]
   Genes: WP_066464692.1 and WP_066464694.1 and WP_066464695.1

32. Butyrate transport via proton symport, reversible (periplasm)
   Butyrate (n-C4:0) [periplasm] + H+ [periplasm] <-> Butyrate (n-C4:0) [cytosol] + H+ [cytosol]
   Genes: WP_066463275.1

33. Butyrate transport via sodium symport (periplasm)
   Butyrate (n-C4:0) [periplasm] + Sodium [periplasm] -> Butyrate (n-C4:0) [cytosol] + Sodium [cytosol]
   Genes: WP_066463275.1

34. Benzyl alcohol transport in via proton symport (periplasm)
   H+ [periplasm] + Benzyl alcohol [periplasm] -> H+ [cytosol] + Benzyl alcohol [cytosol]

35. Benzoate transport in via proton symport (periplasm)
   H+ [periplasm] + Benzoate [periplasm] -> H+ [cytosol] + Benzoate [cytosol]
   Genes: WP_066461164.1

36. Catechol transport via diffusion   periplasm
   Catechol [periplasm] <-> Catechol [cytosol]

37. Citrate transport via succinate antiport (periplasm)
   Succinate [cytosol] + Citrate [periplasm] -> Citrate [cytosol] + Succinate [periplasm]
   Genes: WP_066461272.1

38. CO2 transporter via diffusion (periplasm)
   CO2 [periplasm] <-> CO2 [cytosol]
   Genes: none (spontaneous)

39. Cobalt transport out via proton antiporter (periplasm)
   Co2+ [cytosol] + H+ [periplasm] + Potassium [periplasm] -> H+ [cytosol] + Potassium [cytosol] + Co2+ [periplasm]

40. L-cysteine export via ABC system (cytoplasm to periplasm), EC 3.6.3.21
   ATP [cytosol] + L-Cysteine [cytosol] + H2O [cytosol] -> ADP [cytosol] + H+ [cytosol] + Phosphate [cytosol] + L-Cysteine [periplasm]
   Genes: (WP_066461335.1 and WP_066463778.1) or (WP_066463778.1 and WP_066463782.1)

41. L-cysteine export via facilitated transport
   L-Cysteine [cytosol] -> L-Cysteine [periplasm]
   Genes: WP_066461220.1

42. D-alanine transport in via proton symport (periplasm)
   D-Alanine [periplasm] + H+ [periplasm] -> D-Alanine [cytosol] + H+ [cytosol]
   Genes: WP_066464611.1

43. D-serine transport in via proton symport (periplasm)
   H+ [periplasm] + D-Serine [periplasm] -> H+ [cytosol] + D-Serine [cytosol]
   Genes: WP_066464611.1

44. Ethanesulfonate transport via ABC system (periplasm)
   ATP [cytosol] + H2O [cytosol] + Ethanesulfonate [periplasm] -> ADP [cytosol] + Ethanesulfonate [cytosol] + H+ [cytosol] + Phosphate [cytosol]
   Genes: (WP_066461307.1 and WP_066461311.1 and WP_066464771.1) or (WP_066464692.1 and WP_066464694.1 and WP_066464695.1)

45. Ethanol reversible transport via diffusion (periplasm)
   Ethanol [periplasm] <-> Ethanol [cytosol]
   Genes: none (spontaneous)

46. L-glutamate transport via proton symport, reversible (periplasm)
   L-Glutamate [periplasm] + H+ [periplasm] <-> L-Glutamate [cytosol] + H+ [cytosol]
   Genes: WP_066462712.1

47. Glycolate transport via proton symport, reversible (periplasm)
   Glycolate [periplasm] + H+ [periplasm] <-> Glycolate [cytosol] + H+ [cytosol]

48. Glycolate transport via sodium symport (periplasm)
   Glycolate [periplasm] + Sodium [periplasm] -> Glycolate [cytosol] + Sodium [cytosol]
   Genes: WP_066463275.1

49. Glycerol transport via channel (periplasm)
   Glycerol [cytosol] <-> Glycerol [periplasm]
   Genes: none (spontaneous)

50. Glycine transport in via proton symport (periplasm)
   Glycine [periplasm] + H+ [periplasm] -> Glycine [cytosol] + H+ [cytosol]
   Genes: WP_066464611.1

51. H2O transport via diffusion (periplasm)
   H2O [periplasm] <-> H2O [cytosol]
   Genes: WP_066464967.1 (can also be spontaneous)

52. Hydrogen transport diffusion (periplasm)
   H2 [periplasm] <-> H2 [cytosol]
   Genes: none (spontaneous)

53. L-histidine transport via ABC system (periplasm), EC 3.6.3.21
   ATP [cytosol] + H2O [cytosol] + L-Histidine [periplasm] -> ADP [cytosol] + H+ [cytosol] + L-Histidine [cytosol] + Phosphate [cytosol]
   Genes: WP_066463137.1 and WP_066464318.1

54. L-histidine reversible transport via proton symport (periplasm)
   H+ [periplasm] + L-Histidine [periplasm] <-> H+ [cytosol] + L-Histidine [cytosol]

55. Isethionate transport via ABC system (periplasm)
   ATP [cytosol] + H2O [cytosol] + Isethionic acid [periplasm] -> ADP [cytosol] + H+ [cytosol] + Isethionic acid [cytosol] + Phosphate [cytosol]
   Genes: (WP_066461307.1 and WP_066461311.1 and WP_066464771.1) or (WP_066464692.1 and WP_066464694.1 and WP_066464695.1)

56. L-alanyl-L-glutamate transport in via proton symport (periplasm)
   L-alanine-L-glutamate [periplasm] + H+ [periplasm] -> L-alanine-L-glutamate [cytosol] + H+ [cytosol]

57. Methanol reversible transport via diffusion (periplasm)
   Methanol [periplasm] <-> Methanol [cytosol]
   Genes: none (spontaneous)

58. Methanesulfonate transport via ABC system (periplasm)
   ATP [cytosol] + H2O [cytosol] + Methanesulfonate [periplasm] -> ADP [cytosol] + H+ [cytosol] + Methanesulfonate [cytosol] + Phosphate [cytosol]
   Genes: (WP_066461307.1 and WP_066461311.1 and WP_066464771.1) or (WP_066464692.1 and WP_066464694.1 and WP_066464695.1)

59. Nickel transport out via antiport (periplasm)
   Nickel [cytosol] + H+ [periplasm] + Potassium [periplasm] -> H+ [cytosol] + Potassium [cytosol] + Nickel [periplasm]

60. Oxalate:Formate antiporter (periplasm)
   Formate [cytosol] + Oxalate [periplasm] <-> Oxalate [cytosol] + Formate [periplasm]
   Genes: WP_066464954.1

61. Phosphatidate transport via ABC system (n-C12:0, periplasm)
   ATP [cytosol] + H2O [cytosol] + 1,2-didodecanoyl-sn-glycerol 3-phosphate [cytosol] -> ADP [cytosol] + H+ [cytosol] + Phosphate [cytosol] + 1,2-didodecanoyl-sn-glycerol 3-phosphate [periplasm]
   Genes: WP_066461298.1 or WP_066463439.1

62. Phosphatidate transport via ABC system (n-C14:0, periplasm)
   ATP [cytosol] + H2O [cytosol] + 1,2-ditetradecanoyl-sn-glycerol 3-phosphate [cytosol] -> ADP [cytosol] + H+ [cytosol] + Phosphate [cytosol] + 1,2-ditetradecanoyl-sn-glycerol 3-phosphate [periplasm]
   Genes: WP_066461298.1 or WP_066463439.1

63. Phosphatidate transport via ABC system (n-C14:1, periplasm)
   ATP [cytosol] + H2O [cytosol] + 1,2-ditetradec-7-enoyl-sn-glycerol 3-phosphate [cytosol] -> ADP [cytosol] + H+ [cytosol] + Phosphate [cytosol] + 1,2-ditetradec-7-enoyl-sn-glycerol 3-phosphate [periplasm]
   Genes: WP_066461298.1 or WP_066463439.1

64. Phosphatidate transport via ABC system (n-C16:0, periplasm)
   ATP [cytosol] + H2O [cytosol] + 1,2-dihexadecanoyl-sn-glycerol 3-phosphate [cytosol] -> ADP [cytosol] + H+ [cytosol] + Phosphate [cytosol] + 1,2-dihexadecanoyl-sn-glycerol 3-phosphate [periplasm]
   Genes: WP_066461298.1 or WP_066463439.1

65. Phosphatidate transport via ABC system (n-C16:1, periplasm)
   ATP [cytosol] + H2O [cytosol] + 1,2-dihexadec-9-enoyl-sn-glycerol 3-phosphate [cytosol] -> ADP [cytosol] + H+ [cytosol] + Phosphate [cytosol] + 1,2-dihexadec-9-enoyl-sn-glycerol 3-phosphate [periplasm]
   Genes: WP_066461298.1 or WP_066463439.1

66. Phosphatidate transport via ABC system (n-C18:1, periplasm)
   ATP [cytosol] + H2O [cytosol] + 1,2-dioctadec-11-enoyl-sn-glycerol 3-phosphate [cytosol] -> ADP [cytosol] + H+ [cytosol] + Phosphate [cytosol] + 1,2-dioctadec-11-enoyl-sn-glycerol 3-phosphate [periplasm]
   Genes: WP_066461298.1 or WP_066463439.1

67. Phosphatidylethanolamine transport via ABC system (n-C12:0, periplasm)
   ATP [cytosol] + H2O [cytosol] + Phosphatidylethanolamine (didodecanoyl, n-C12:0) [cytosol] -> ADP [cytosol] + H+ [cytosol] + Phosphate [cytosol] + Phosphatidylethanolamine (didodecanoyl, n-C12:0) [periplasm]
   Genes: WP_066461298.1 or WP_066463439.1 or WP_083995391.1

68. Phosphatidylethanolamine transport via ABC system (n-C14:0, periplasm)
   ATP [cytosol] + H2O [cytosol] + Phosphatidylethanolamine (ditetradecanoyl, n-C14:0) [cytosol] -> ADP [cytosol] + H+ [cytosol] + Phosphate [cytosol] + Phosphatidylethanolamine (ditetradecanoyl, n-C14:0) [periplasm]
   Genes: WP_066461298.1 or WP_066463439.1

69. Phosphatidylethanolamine transport via ABC system (n-C14:1, periplasm)
   ATP [cytosol] + H2O [cytosol] + Phosphatidylethanolamine (ditetradec-7-enoyl, n-C14:1) [cytosol] -> ADP [cytosol] + H+ [cytosol] + Phosphate [cytosol] + Phosphatidylethanolamine (ditetradec-7-enoyl, n-C14:1) [periplasm]
   Genes: WP_066461298.1 or WP_066463439.1

70. Phosphatidylethanolamine transport via ABC system (n-C16:0, periplasm)
   ATP [cytosol] + H2O [cytosol] + Phosphatidylethanolamine (dihexadecanoyl, n-C16:0) [cytosol] -> ADP [cytosol] + H+ [cytosol] + Phosphate [cytosol] + Phosphatidylethanolamine (dihexadecanoyl, n-C16:0) [periplasm]
   Genes: WP_066461298.1 or WP_066463439.1 or WP_083995391.1

71. Phosphatidylethanolamine transport via ABC system (n-C16:1, periplasm)
   ATP [cytosol] + H2O [cytosol] + Phosphatidylethanolamine (dihexadec-9enoyl, n-C16:1) [cytosol] -> ADP [cytosol] + H+ [cytosol] + Phosphate [cytosol] + Phosphatidylethanolamine (dihexadec-9enoyl, n-C16:1) [periplasm]
   Genes: WP_066461298.1 or WP_066463439.1 or WP_083995391.1

72. Phosphatidylethanolamine transport via ABC system (n-C18:0, periplasm)
   ATP [cytosol] + H2O [cytosol] + Phosphatidylethanolamine (dioctadecanoyl, n-C18:0) [cytosol] -> ADP [cytosol] + H+ [cytosol] + Phosphate [cytosol] + Phosphatidylethanolamine (dioctadecanoyl, n-C18:0) [periplasm]
   Genes: WP_066461298.1 or WP_066463439.1 or WP_083995391.1

73. Phosphatidylethanolamine transport via ABC system (n-C18:1, periplasm)
   ATP [cytosol] + H2O [cytosol] + Phosphatidylethanolamine (dioctadec-11-enoyl, n-C18:1) [cytosol] -> ADP [cytosol] + H+ [cytosol] + Phosphate [cytosol] + Phosphatidylethanolamine (dioctadec-11-enoyl, n-C18:1) [periplasm]
   Genes: WP_066461298.1 or WP_066463439.1 or WP_083995391.1

74. Phosphatidylglycerol transport via ABC system (n-C18:0, periplasm)
   ATP [cytosol] + H2O [cytosol] + Phosphatidylglycerol (dioctadecanoyl, n-C18:0) [cytosol] -> ADP [cytosol] + H+ [cytosol] + Phosphate [cytosol] + Phosphatidylglycerol (dioctadecanoyl, n-C18:0) [periplasm]
   Genes: WP_066461298.1 or WP_066463439.1

75. Phosphatidylglycerophosphate transport via ABC system (n-C18:0, periplasm)
   ATP [cytosol] + H2O [cytosol] + Phosphatidylglycerophosphate (dioctadecanoyl, n-C18:0) [cytosol] -> ADP [cytosol] + H+ [cytosol] + Phosphate [cytosol] + Phosphatidylglycerophosphate (dioctadecanoyl, n-C18:0) [periplasm]
   Genes: WP_066461298.1 or WP_066463439.1 or WP_083995391.1

76. Protoheme transport via ABC system (periplasm), EC 3.6.3.41
   ATP [cytosol] + H2O [cytosol] + Protoheme [cytosol] -> ADP [cytosol] + H+ [cytosol] + Phosphate [cytosol] + Protoheme [periplasm]

77. Pantothenate sodium symporter (periplasm)
   Sodium [periplasm] + (R)-Pantothenate [periplasm] -> Sodium [cytosol] + (R)-Pantothenate [cytosol]
   Genes: WP_066464112.1

78. H+/Propionate symporter (periplasm)
   H+ [periplasm] + Propionate (n-C3:0) [periplasm] -> H+ [cytosol] + Propionate (n-C3:0) [cytosol]
   Genes: WP_066463275.1

79. Na+/Propionate symporter (periplasm)
   Sodium [periplasm] + Propionate (n-C3:0) [periplasm] -> Sodium [cytosol] + Propionate (n-C3:0) [cytosol]
   Genes: WP_066463275.1

80. Putrescine transport via ABC system (periplasm), EC 3.6.3.31
   ATP [cytosol] + H2O [cytosol] + Putrescine [periplasm] -> ADP [cytosol] + H+ [cytosol] + Phosphate [cytosol] + Putrescine [cytosol]
   Genes: WP_066465502.1

81. P XYLtpp
   P-methyltoluene [periplasm] <-> P-methyltoluene [cytosol]

82. Pyruvate reversible transport via proton symport (periplasm)
   H+ [periplasm] + Pyruvate [periplasm] <-> H+ [cytosol] + Pyruvate [cytosol]
   Genes: WP_066463275.1

83. Pyruvate transport via sodium symport
   Sodium [periplasm] + Pyruvate [periplasm] -> Sodium [cytosol] + Pyruvate [cytosol]
   Genes: WP_066463275.1

84. D-ribose transport via ABC system (periplasm), EC 3.6.3.17
   ATP [cytosol] + H2O [cytosol] + D-Ribose [periplasm] -> ADP [cytosol] + H+ [cytosol] + Phosphate [cytosol] + D-Ribose [cytosol]
   Genes: WP_066462554.1

85. Salmochelin S4 transport via ABC system periplasm
   ATP [cytosol] + H2O [cytosol] + Salmochelin-S4 [cytosol] -> ADP [cytosol] + H+ [cytosol] + Phosphate [cytosol] + Salmochelin-S4 [periplasm]
   Genes: WP_066461296.1

86. L-serine reversible transport via proton symport (periplasm)
   H+ [periplasm] + L-Serine [periplasm] <-> H+ [cytosol] + L-Serine [cytosol]

87. L-serine via sodium symport (periplasm)
   Sodium [periplasm] + L-Serine [periplasm] -> Sodium [cytosol] + L-Serine [cytosol]
   Genes: WP_066462361.1

88. Taurine transport via ABC system (periplasm), EC 3.6.3.36
   ATP [cytosol] + H2O [cytosol] + Taurine [periplasm] -> ADP [cytosol] + H+ [cytosol] + Phosphate [cytosol] + Taurine [cytosol]
   Genes: (WP_066461307.1 and WP_066461311.1 and WP_066464771.1) or (WP_066464692.1 and WP_066464694.1 and WP_066464695.1)

89. L-threonine  via sodium symport (periplasm)
   Sodium [periplasm] + L-Threonine [periplasm] -> Sodium [cytosol] + L-Threonine [cytosol]
   Genes: WP_066462361.1

90. UHBZ1t LPAREN pp RPAREN
   H+ [periplasm] + 4-Hydroxybenzoate [periplasm] <-> 4-Hydroxybenzoate [cytosol] + H+ [cytosol]

91. Uridine transport in via proton symport (periplasm)
   H+ [periplasm] + Uridine [periplasm] <-> H+ [cytosol] + Uridine [cytosol]

92. D-arabinose transport via proton symport (periplasm)
   H+ [periplasm] + D Arabinose [periplasm] -> H+ [cytosol] + D Arabinose [cytosol]

93. D-arabinose transport via proton antiport (periplasm)
   H+ [periplasm] + D Arabinose [cytosol] -> H+ [cytosol] + D Arabinose [periplasm]
   Genes: WP_066466395.1

94. Glutathione export via ABC system (cytoplasm to periplasm)
   ATP [cytosol] + Reduced glutathione [cytosol] + H2O [cytosol] -> ADP [cytosol] + H+ [cytosol] + Phosphate [cytosol] + Reduced glutathione [periplasm]
   Genes: WP_066466233.1 or (WP_066461335.1 and WP_066463778.1) or (WP_066463778.1 and WP_066463782.1)

95. Reduced glutathione via ABC system (periplasm)
   ATP [cytosol] + H2O [cytosol] + Reduced glutathione [periplasm] -> ADP [cytosol] + Reduced glutathione [cytosol] + H+ [cytosol] + Phosphate [cytosol]

96. L-lysine transport via ABC system (periplasm), EC 3.6.3.21
   ATP [cytosol] + H2O [cytosol] + L-Lysine [periplasm] -> ADP [cytosol] + H+ [cytosol] + L-Lysine [cytosol] + Phosphate [cytosol]
   Genes: WP_066463137.1 and WP_066464318.1

97. L-lysine transport out via proton antiport (cytoplasm to periplasm)
   L-Lysine [cytosol] + H+ [periplasm] -> H+ [cytosol] + L-Lysine [periplasm]
   Genes: WP_066461377.1

98. L-lysine transport in via proton symport (periplasm)
   H+ [periplasm] + L-Lysine [periplasm] -> H+ [cytosol] + L-Lysine [cytosol]
   Genes: WP_066463631.1